protein > synthesis > ribosomal protein > prokaryotic > chloroplast > 50S subunit > L11
Physcomitrium patens, MapMan bin assignment (MapMan 3, cosmoss V1.6)

Identifier: 29.2.1.1.1.2.11
Parent bin: protein > synthesis > ribosomal protein > prokaryotic > chloroplast > 50S subunit

Genes assigned to this bin (6):
- Pp1s141_43V6.1
- Pp1s204_118V6.1
- Pp1s204_118V6.2
- Pp1s204_118V6.3
- Pp1s440_13V6.1
- Pp1s46_69V6.1
